Histidine metabolism - Brevibacterium linens BS258
KEGG pathway bly00340
Organism: Brevibacterium linens BS258 (Prokaryotes > Bacteria > Actinomycetota > Brevibacterium)
Genes are placed on KEGG's reference pathway by orthology. The organism may not use every step.
Class: Metabolism > Amino acid metabolism

Histidine biosynthesis, PRPP => histidine (module M00026, complete in this genome):
1) 5-Phospho-alpha-D-ribose 1-diphosphate <=> 1-(5-Phospho-D-ribosyl)-ATP. 1-(5-Phospho-D-ribosyl)-ATP + Diphosphate <=> ATP + 5-Phospho-alpha-D-ribose 1-diphosphate (R01071, EC 2.4.2.17). Catalysed by ATP phosphoribosyltransferase: A2T55_09845.
2) 1-(5-Phospho-D-ribosyl)-ATP => Phosphoribosyl-AMP. 1-(5-Phospho-D-ribosyl)-ATP + H2O <=> Phosphoribosyl-AMP + Diphosphate (R04035, EC 3.6.1.31). Catalysed by phosphoribosyl-ATP pyrophosphohydrolase: hisE (A2T55_09850).
3) Phosphoribosyl-AMP => 5-(5-Phospho-D-ribosylaminoformimino)-1-(5-phosphoribosyl)-imidazole-4-carboxamide. Phosphoribosyl-AMP + H2O <=> 5-(5-Phospho-D-ribosylaminoformimino)-1-(5-phosphoribosyl)-imidazole-4-carboxamide (R04037, EC 3.5.4.19). Catalysed by phosphoribosyl-AMP cyclohydrolase: A2T55_09820.
4) 5-(5-Phospho-D-ribosylaminoformimino)-1-(5-phosphoribosyl)-imidazole-4-carboxamide <=> N-(5'-Phospho-D-1'-ribulosylformimino)-5-amino-1-(5''-phospho-D-ribosyl)-4-imidazolecarboxamide (R04640, EC 5.3.1.16). Catalysed by phosphoribosyl isomerase A: A2T55_11420.
5) N-(5'-Phospho-D-1'-ribulosylformimino)-5-amino-1-(5''-phospho-D-ribosyl)-4-imidazolecarboxamide => D-erythro-1-(Imidazol-4-yl)glycerol 3-phosphate. N-(5'-Phospho-D-1'-ribulosylformimino)-5-amino-1-(5''-phospho-D-ribosyl)-4-imidazolecarboxamide + L-Glutamine <=> D-erythro-1-(Imidazol-4-yl)glycerol 3-phosphate + 1-(5'-Phosphoribosyl)-5-amino-4-imidazolecarboxamide + L-Glutamate (R04558, EC 4.3.2.10). Catalysed by imidazole glycerol-phosphate synthase subunit HisF: A2T55_09825; imidazole glycerol-phosphate synthase subunit HisH: A2T55_11425.
6) D-erythro-1-(Imidazol-4-yl)glycerol 3-phosphate => 3-(Imidazol-4-yl)-2-oxopropyl phosphate. D-erythro-1-(Imidazol-4-yl)glycerol 3-phosphate <=> 3-(Imidazol-4-yl)-2-oxopropyl phosphate + H2O (R03457, EC 4.2.1.19). Catalysed by imidazoleglycerol-phosphate dehydratase: A2T55_11435.
7) 3-(Imidazol-4-yl)-2-oxopropyl phosphate <=> L-Histidinol phosphate. L-Histidinol phosphate + 2-Oxoglutarate <=> 3-(Imidazol-4-yl)-2-oxopropyl phosphate + L-Glutamate (R03243, EC 2.6.1.9). Catalysed by histidinol-phosphate aminotransferase: A2T55_04555, A2T55_11440, A2T55_12845.
8) L-Histidinol phosphate => L-Histidinol. L-Histidinol phosphate + H2O <=> L-Histidinol + Orthophosphate (R03013, EC 3.1.3.15). Catalysed by histidinol-phosphatase: A2T55_08055.
9) L-Histidinol => L-Histidinal. L-Histidinol + NAD+ <=> L-Histidinal + NADH + H+ (R03012, EC 1.1.1.23). Catalysed by histidinol dehydrogenase: A2T55_10580.
10) L-Histidinal => L-Histidine. L-Histidinal + H2O + NAD+ <=> L-Histidine + NADH + H+ (R01163, EC 1.1.1.23). Catalysed by histidinol dehydrogenase: A2T55_10580.

Histidine degradation, histidine => N-formiminoglutamate => glutamate (module M00045, partly present):
1) L-Histidine => Urocanate. L-Histidine <=> Urocanate + Ammonia (R01168, EC 4.3.1.3). Catalysed by histidine ammonia-lyase: A2T55_02245.
2) Urocanate => 4-Imidazolone-5-propanoate. 4-Imidazolone-5-propanoate <=> Urocanate + H2O (R02914, EC 4.2.1.49). Catalysed by urocanate hydratase: A2T55_02230.
3) 4-Imidazolone-5-propanoate => N-Formimino-L-glutamate. 4-Imidazolone-5-propanoate + H2O <=> N-Formimino-L-glutamate (R02288, EC 3.5.2.7). Catalysed by imidazolonepropionase: A2T55_02240.
4) N-Formimino-L-glutamate => N-Formyl-L-glutamate. Reaction R02286. No gene is listed for this step.
5) N-Formyl-L-glutamate => L-Glutamate. Reaction R00525. No gene is listed for this step.

Further reactions:
gamma-L-Glutamyl-S-(hercyn-2-yl)-L-cysteine S-oxide => S-(Hercyn-2-yl)-L-cysteine S-oxide. gamma-L-Glutamyl-S-(hercyn-2-yl)-L-cysteine S-oxide + H2O <=> S-(Hercyn-2-yl)-L-cysteine S-oxide + L-Glutamate (R11021, EC 3.5.1.118). Catalysed by gamma-glutamyl hercynylcysteine S-oxide hydrolase: A2T55_04170.
Imidazole-4-acetaldehyde => Imidazole-4-acetate. Imidazole-4-acetaldehyde + NAD+ + H2O <=> Imidazole-4-acetate + NADH + H+ (R04065, EC 1.2.1.3). Catalysed by aldehyde dehydrogenase (NAD+): A2T55_03695, A2T55_06735, A2T55_14780.

Modules complete in this genome:
Histidine biosynthesis, PRPP => histidine (M00026)
